MapMan bin: Cytoskeleton organisation > nuclear dynamics > nuclear movement > myosin-SUN-WIP adaptor (WIT)
Species: Sorghum bicolor
Database: MapMan bin assignment (PLAZA 5.0)
Identifier: 20.4.2.2
Parent bin: Cytoskeleton organisation > nuclear dynamics > nuclear movement

Genes assigned to this bin (2):
- LOC8058292 (WPP domain-interacting tail-anchored protein 1)
- LOC8077552 (WPP domain-interacting tail-anchored protein 1)
